# Protein modification > phosphorylation > TKL protein kinase superfamily > protein kinase (Extensin)

Organism: Daucus carota
Source: MapMan bin assignment (PLAZA 5.0)

Genes assigned to this bin (8):
DCAR_003317 DCAR_005750 DCAR_011971 DCAR_012335 DCAR_024711 DCAR_026385 DCAR_031302 DCAR_031953

Identifier: 18.4.1.18
Parent bin: Protein modification > phosphorylation > TKL protein kinase superfamily
